RNA biosynthesis > RNA polymerase II-dependent transcription > transcription elongation > TFIIs transcription elongation factor
Lupinus albus, MapMan bin assignment (PLAZA 5.0)

Identifier: 15.3.5.6
Parent bin: RNA biosynthesis > RNA polymerase II-dependent transcription > transcription elongation

Genes assigned to this bin (3):
- Lalb_Chr08g0239251
- Lalb_Chr11g0067721
- Lalb_Chr23g0272141
